Nitrate reduction (assimilation) in Paenibacillus montanisoli

Class: Nitrogen metabolism. Proteins placed by automatic annotation (unreviewed entries).

Other members. Genes: DL346_23740 (A0A328TU69)
